PlantSEED subsystem: Respiratory complex IV (terminal cytochrome c oxidase)

Organism: Sorghum bicolor. PlantSEED functional roles with their genes and reactions; genes were assigned by protein similarity to curated Arabidopsis enzymes.

Cytochrome c oxidase subunit 5b
  genes: Sobic.003G218400, Sobic.009G251600, Sobic.010G032600
  O2 [inside] + 4 H+ [inside] + 4 Cytochrome c2+ [inside] <=> 2 H2O [inside] + 4 H+ [outside] + 4 Cytochrome c3+ [inside]
Cytochrome c oxidase subunit 6a
  genes: Sobic.001G074700, Sobic.009G057400
  O2 [inside] + 4 H+ [inside] + 4 Cytochrome c2+ [inside] <=> 2 H2O [inside] + 4 H+ [outside] + 4 Cytochrome c3+ [inside]
Cytochrome c oxidase subunit 6b
  genes: Sobic.001G350600, Sobic.002G379000, Sobic.004G211833
  O2 [inside] + 4 H+ [inside] + 4 Cytochrome c2+ [inside] <=> 2 H2O [inside] + 4 H+ [outside] + 4 Cytochrome c3+ [inside]
Putative cytochrome c oxidase subunit 5c
  genes: Sobic.008G129400
  O2 [inside] + 4 H+ [inside] + 4 Cytochrome c2+ [inside] <=> 2 H2O [inside] + 4 H+ [outside] + 4 Cytochrome c3+ [inside]

Class: Energy